One subsystem of Kluyveromyces_marxianus (Yeast-Species-GEMs, models), a genome-scale metabolic model of Kluyveromyces marxianus: 23 reactions and 18 genes.

1. 2-aceto-2-hydroxybutanoate synthase, EC 2.2.1.6
   2-oxobutanoate + H+ + pyruvate -> (S)-2-acetyl-2-hydroxybutanoate + CO2  (mitochondrion)
   Genes: (ILV6 and ILV2) or ILV2

2. ketol-acid reductoisomerase (2-aceto-2-hydroxybutanoate), EC 1.1.1.86
   (S)-2-acetyl-2-hydroxybutanoate + H+ + NADPH -> (2R,3R)-2,3-dihydroxy-3-methylpentanoate + NADP(+)  (mitochondrion)
   Genes: ILV5

3. dihydroxy-acid dehydratase (2,3-dihydroxy-3-methylpentanoate), EC 4.2.1.9
   (2R,3R)-2,3-dihydroxy-3-methylpentanoate -> (S)-3-methyl-2-oxopentanoate + H2O  (mitochondrion)
   Genes: ILV3

4. isoleucine transaminase, EC 2.6.1.42
   2-oxoglutarate + L-isoleucine <-> (S)-3-methyl-2-oxopentanoate + L-glutamate  (mitochondrion)
   Genes: BAT1

5. leucine transaminase, EC 2.6.1.42
   2-oxoglutarate + L-leucine <-> 4-methyl-2-oxopentanoate + L-glutamate  (mitochondrion)
   Genes: BAT1

6. valine transaminase, mitochondiral, EC 2.6.1.42
   2-oxoglutarate + L-valine <-> 3-methyl-2-oxobutanoate + L-glutamate  (mitochondrion)
   Genes: BAT1

7. 3-methyl-2-oxobutanoate hydroxymethyltransferase, EC 2.1.2.11
   3-methyl-2-oxobutanoate + 5,10-methylenetetrahydrofolate + H2O -> 2-dehydropantoate + THF  (mitochondrion)
   Genes: ECM31

8. 2-dehydropantoate 2-reductase, EC 1.1.1.169
   2-dehydropantoate + H+ + NADPH -> (R)-pantoate + NADP(+)  (cytoplasm)
   Genes: PAN5

9. pantothenate synthase, EC 6.3.2.1
   (R)-pantoate + ATP + beta-alanine -> (R)-pantothenate + AMP + diphosphate + H+  (cytoplasm)
   Genes: PAN6

10. pantothenate kinase, EC 2.7.1.33
   (R)-pantothenate + ATP -> (R)-4'-phosphopantothenic acid + ADP + H+  (cytoplasm)
   Genes: CAB1

11. phosphopantothenate-cysteine ligase, EC 6.3.2.5
   (R)-4'-phosphopantothenic acid + CTP + L-cysteine -> CMP + diphosphate + H+ + N-[(R)-4-phosphonopantothenoyl]-L-cysteine  (cytoplasm)
   Genes: CAB2

12. phosphopantothenoylcysteine decarboxylase, EC 4.1.1.36
   H+ + N-[(R)-4-phosphonopantothenoyl]-L-cysteine -> CO2 + pantetheine 4'-phosphate  (cytoplasm)
   Genes: (CAB3 and SIS2 and VHS3) or (CAB3 and SIS2) or (CAB3 and VHS3) or CAB3

13. pantetheine-phosphate adenylyltransferase, EC 2.7.7.3
   ATP + H+ + pantetheine 4'-phosphate -> 3'-dephospho-CoA + diphosphate  (cytoplasm)
   Genes: CAB4

14. 2-oxo-4-methyl-3-carboxypentanoate decarboxylation, EC 2.6.1.42
   (2S)-2-isopropyl-3-oxosuccinate + H+ -> 4-methyl-2-oxopentanoate + CO2  (cytoplasm)
   Genes: BAT2

15. leucine transaminase, EC 2.6.1.42
   2-oxoglutarate + L-leucine <-> 4-methyl-2-oxopentanoate + L-glutamate  (cytoplasm)
   Genes: BAT2

16. isoleucine transaminase, EC 2.6.1.42
   2-oxoglutarate + L-isoleucine <-> (S)-3-methyl-2-oxopentanoate + L-glutamate  (cytoplasm)
   Genes: BAT2

17. valine transaminase, EC 2.6.1.42
   2-oxoglutarate + L-valine <-> 3-methyl-2-oxobutanoate + L-glutamate  (cytoplasm)
   Genes: BAT2

18. 2-oxo-4-methyl-3-carboxypentanoate decarboxylation, EC 2.6.1.42
   (2S)-2-isopropyl-3-oxosuccinate + H+ -> 4-methyl-2-oxopentanoate + CO2  (mitochondrion)
   Genes: BAT1

19. acetolactate synthase, EC 2.2.1.6
   H+ + 2 pyruvate -> 2-acetyllactic acid + CO2  (mitochondrion)
   Genes: (ILV6 and ILV2) or ILV2

20. acetohydroxy acid isomeroreductase, EC 1.1.1.86
   2-acetyllactic acid + H+ + NADPH -> (R)-2,3-dihydroxy-3-methylbutanoate + NADP(+)  (mitochondrion)
   Genes: ILV5

21. dihydroxy-acid dehydratase (2,3-dihydroxy-3-methylbutanoate), EC 4.2.1.9
   (R)-2,3-dihydroxy-3-methylbutanoate -> 3-methyl-2-oxobutanoate + H2O  (mitochondrion)
   Genes: ILV3

22. dephospho-CoA kinase, EC 2.7.1.24
   3'-dephospho-CoA + ATP -> ADP + CoA + H+  (mitochondrion)
   Genes: CAB5

23. L-aminoadipate-semialdehyde dehydrogenase (NADPH), EC 1.2.1.31, 1.2.1.95, 2.7.8.7
   ATP + H+ + L-2-aminoadipate + NADPH -> AMP + diphosphate + L-allysine + NADP(+)  (cytoplasm)
   Genes: LYS2 and LYS5

Genes: ILV6, ILV2, PAN5, BAT2, BAT1, ECM31, ILV5, CAB5, ILV3, LYS2, LYS5, CAB4, CAB1, PAN6, CAB2, CAB3, SIS2, VHS3

Subsystem: Pantothenate and CoA biosynthesis